Glycerophospholipid metabolism - Amygdalobacter nucleatus
KEGG pathway anq00564
Organism: Amygdalobacter nucleatus (Prokaryotes > Bacteria > Clostridia > Amygdalobacter)
The steps and any description are KEGG's general ones. This genome's genes are matched to them by orthology.
Class: Metabolism > Lipid metabolism

## Reactions
  Phosphatidate => CDP-diacylglycerol. CTP + Phosphatidate <=> Diphosphate + CDP-diacylglycerol (R01799, EC 2.7.7.41). Catalysed by phosphatidate cytidylyltransferase: PYS63_03865.
  1-Acyl-sn-glycerol 3-phosphate => Phosphatidate. Phosphatidate + CoA <=> 1-Acyl-sn-glycerol 3-phosphate + Acyl-CoA (R02241, EC 2.3.1.51). Catalysed by 1-acyl-sn-glycerol-3-phosphate acyltransferase: PYS63_03165, PYS63_05745.
  CDP-diacylglycerol => Phosphatidylglycerophosphate. CDP-diacylglycerol + sn-Glycerol 3-phosphate <=> CMP + Phosphatidylglycerophosphate (R01801, EC 2.7.8.5). Catalysed by CDP-diacylglycerol---glycerol-3-phosphate 3-phosphatidyltransferase: pgsA (PYS63_03445).
  Phosphatidylglycerophosphate => Phosphatidylglycerol. Phosphatidylglycerophosphate + H2O <=> Phosphatidylglycerol + Orthophosphate (R02029, EC 3.1.3.27). Catalysed by phosphatidylglycerophosphatase: PYS63_05565.
